MapMan bin: Protein homeostasis > protein quality control > Hsp90 chaperone system > co-chaperone of Hsp90/Hsp70 activity *(TPR15/16)
Species: Solanum tuberosum
Database: MapMan bin assignment (Mercator4 v7, UniTato)
Identifier: 19.1.6.10
Parent bin: Protein homeostasis > protein quality control > Hsp90 chaperone system

Genes assigned to this bin (3):
- Soltu.DM.04G011530
- Soltu.DM.11G019380
- Sotub11g023160
